Organism: Durio zibethinus
Source: MapMan bin assignment (PLAZA 5.0)

Genes assigned to this bin (3):
- Duzib168G1935
- Duzib177G0020
- Duzib128G0676

MapMan bin: Lipid metabolism > fatty acid biosynthesis > fatty acid desaturation > electron supply > NADH:cytochrome-b5 reductase (CBR1)
Identifier: 5.1.7.1.1
Parent bin: Lipid metabolism > fatty acid biosynthesis > fatty acid desaturation > electron supply
